Secondary metabolism > terpenoids > carotenoid biosynthesis > xanthophylls > carotenoid hydroxylase activities > carotenoid epsilon-ring hydroxylase (LUT1)
Glycine max, MapMan bin assignment (MapMan store resource 533)

Identifier: 9.1.6.2.1.3
Parent bin: Secondary metabolism > terpenoids > carotenoid biosynthesis > xanthophylls > carotenoid hydroxylase activities

Genes assigned to this bin (2):
- LOC100797221 (carotene epsilon-monooxygenase, chloroplastic)
- LOC100803324 (carotene epsilon-monooxygenase, chloroplastic)
